# Lipid metabolism > phytosterol biosynthesis > plant sterol pathway > sterol delta24 reductase

Organism: Tripterygium wilfordii
Source: MapMan bin assignment (PLAZA 5.0)

Genes assigned to this bin (2):
- TWI74G0502
- TWI77G0069

Identifier: 5.5.1.7
Parent bin: Lipid metabolism > phytosterol biosynthesis > plant sterol pathway
